Organism: Vibrio caribbeanicus ATCC BAA-2122. Proteins placed by automatic annotation (unreviewed entries).

Sub-pathway: ppGpp from GDP
Step 1 of 1: guanosine-3',5'-bis(diphosphate) 3'-diphosphatase (EC 3.1.7.2). Genes: VIBC2010_20030 (E3BJ16)
  guanosine 3',5'-bis(diphosphate) + H2O = GDP + diphosphate + H(+) [RHEA:14253]

Sub-pathway: ppGpp from GTP
Step 2 of 2: guanosine-5'-triphosphate,3'-diphosphate diphosphatase (EC 3.6.1.40). Genes: gppA (VIBC2010_05604, E3BF12)
  guanosine 3'-diphosphate 5'-triphosphate + H2O = guanosine 3',5'-bis(diphosphate) + phosphate + H(+) [RHEA:13073]

Pathway: ppGpp biosynthesis (purine metabolism) in Vibrio caribbeanicus ATCC BAA-2122.
